# RNA processing > mRNA sequestration > ribonuclease (TSN)

Organism: Aquilegia oxysepala
Source: MapMan bin assignment (PLAZA 5.0)

Genes assigned to this bin (2):
- Aqoxy5G02974
- Aqoxy3G01983

Identifier: 16.8.5
Parent bin: RNA processing > mRNA sequestration
